Organism: Ceraceosorus guamensis. Proteins placed by automatic annotation (unreviewed entries).

Sub-pathway: 2-hydroxy-3-oxobutyl phosphate from D-ribulose 5-phosphate
Step 1 of 1: 3,4-dihydroxy-2-butanone-4-phosphate synthase (EC 4.1.99.12). Genes: IE81DRAFT_319731 (A0A316W7N5)
  D-ribulose 5-phosphate = (2S)-2-hydroxy-3-oxobutyl phosphate + formate + H(+) [RHEA:18457]

Sub-pathway: riboflavin from 2-hydroxy-3-oxobutyl phosphate and 5-amino-6-(D-ribitylamino)uracil
Step 1 of 2: 6,7-dimethyl-8-ribityllumazine synthase (EC 2.5.1.78). Genes: IE81DRAFT_322282 (A0A316W119)
  (2S)-2-hydroxy-3-oxobutyl phosphate + 5-amino-6-(D-ribitylamino)uracil = 6,7-dimethyl-8-(1-D-ribityl)lumazine + phosphate + 2 H2O + H(+) [RHEA:26152]

Pathway: riboflavin biosynthesis (cofactor biosynthesis) in Ceraceosorus guamensis.
